Virion - Hepatitis viruses - Micromonas commoda
KEGG pathway mis03272
Organism: Micromonas commoda (Eukaryotes > Plants > Green algae > Mamiellophyceae)
Derived from the reference map by orthology, which does not show that the pathway is active here.
Class: Genetic Information Processing > Information processing in viruses

[Genes]
  MICPUN_86889: predicted protein [K01278; EC 3.4.14.5]
  MICPUN_105844: predicted protein [K12200]
  MICPUN_109016: predicted protein [K12197]
  MICPUN_108335: predicted protein [K12194]
  MICPUN_113360: predicted protein [K12196]
  MICPUN_80230: predicted protein [K12183]
